Pathway: Central carbon metabolism in cancer - Ochotona princeps (American pika)
KEGG pathway opi05230
Organism: Ochotona princeps (American pika) (Eukaryotes > Animals > Mammals > Lagomorpha)
The steps and any description are KEGG's general ones. This genome's genes are matched to them by orthology.
Class: Human Diseases > Cancer: overview

Interactions and regulation (reference wiring, genes placed by orthology):
- TP53 indirectly activates SCO2.
- SIRT6 inhibits MYC and HIF1A.
- KIT group (KIT, MET, RET, ERBB2, NTRK1, NTRK3, PDGFRA, PDGFRB, FGFR1, FGFR2, FGFR3, FLT3) indirectly activates HRAS/KRAS/NRAS.
- HRAS/KRAS/NRAS activates RAF1.
- RAF1 activates MAP2K1/MAP2K2/105942099 [MAP2K2] by phosphorylation.
- MAP2K1/MAP2K2/105942099 [MAP2K2] activates MAPK3/101525427 [ERK] by phosphorylation.
- MAPK3/101525427 [ERK] activates MYC by phosphorylation.
- MYC induces expression of GLS2/GLS, SLC1A5, SLC2A2, SLC2A1/101527923 [SLC2A1], HK1 group (HK1, HKDC1, HK2, HK3), PGAM1/PGAM2, PKM and LDHAL6B group (LDHAL6B, LDHB, LDHA, 101517020 [LDH]).
- TP53 has lost its interaction with SCO2.
- TP53 has lost its interaction with G6PD and SLC2A1/SLC2A2/101527923 [SLC2A1].
- SIRT6 has lost its interaction with MYC and HIF1A.
- HIF1A induces expression of SLC2A1/101527923 [SLC2A1], HK1 group, PGAM1/PGAM2, LDHAL6B group, PKM, PFKM group (PFKM, PFKL, PFKP, 101529809 [pfkA]) and PDK1.
- ERBB2 indirectly activates PIK3CA group (PIK3CA, PIK3CB, PIK3CD, PIK3R1, PIK3R3, PIK3R2).
- PIK3CA group indirectly activates AKT1/AKT3/AKT2.
- AKT1/AKT3/AKT2 indirectly activates MTOR.
- MTOR indirectly activates HIF1A and SLC7A5.
- MET indirectly activates PIK3CA group.
- TP53 has lost its interaction with TIGAR and PTEN.
- PDK1 inhibits PDHA2/PDHA1/PDHB.

Genes:
- LDHAL6B (101516995): L-lactate dehydrogenase A-like 6B [K00016; EC 1.1.1.27]
- 101517020: L-lactate dehydrogenase C chain [K00016; EC 1.1.1.27]
- LDHB (101531372): L-lactate dehydrogenase B chain [K00016; EC 1.1.1.27]
- LDHA (101536610): L-lactate dehydrogenase A chain isoform X1 [K00016; EC 1.1.1.27]
- IDH2 (101526205): isocitrate dehydrogenase [NADP], mitochondrial isoform X1 [K00031; EC 1.1.1.42]
- IDH1 (101531220): isocitrate dehydrogenase [NADP] cytoplasmic [K00031; EC 1.1.1.42]
- G6PD (101528026): glucose-6-phosphate 1-dehydrogenase [K00036; EC 1.1.1.49, 1.1.1.363]
- PDHA2 (101521887): pyruvate dehydrogenase E1 component subunit alpha, testis-specific form, mitochondrial [K00161; EC 1.2.4.1]
- PDHA1 (101524048): pyruvate dehydrogenase E1 component subunit alpha, somatic form, mitochondrial isoform X1 [K00161; EC 1.2.4.1]
- PDHB (101529672): pyruvate dehydrogenase E1 component subunit beta, mitochondrial isoform X1 [K00162; EC 1.2.4.1]
- HK1 (101516172): hexokinase-1 [K00844; EC 2.7.1.1]
- HKDC1 (101517233): hexokinase HKDC1 [K00844; EC 2.7.1.1]
- HK2 (101518316): hexokinase-2 [K00844; EC 2.7.1.1]
- HK3 (101524409): LOW QUALITY PROTEIN: hexokinase-3 [K00844; EC 2.7.1.1]
- PFKM (101518346): ATP-dependent 6-phosphofructokinase, muscle type [K00850; EC 2.7.1.11]
- PFKL (101519802): ATP-dependent 6-phosphofructokinase, liver type [K00850; EC 2.7.1.11]
- 101529809: ATP-dependent 6-phosphofructokinase, platelet type isoform X1 [K00850; EC 2.7.1.11]
- PFKP (118759108): ATP-dependent 6-phosphofructokinase, platelet type [K00850; EC 2.7.1.11]
- PKM (101518016): pyruvate kinase PKM isoform X2 [K00873; EC 2.7.1.40]
- PIK3CA (101519449): phosphatidylinositol 4,5-bisphosphate 3-kinase catalytic subunit alpha isoform [K00922; EC 2.7.1.153]
- PIK3CB (101533024): phosphatidylinositol 4,5-bisphosphate 3-kinase catalytic subunit beta isoform [K00922; EC 2.7.1.153]
- PIK3CD (101533851): phosphatidylinositol 4,5-bisphosphate 3-kinase catalytic subunit delta isoform isoform X3 [K00922; EC 2.7.1.153]
- PTEN (101529935): phosphatidylinositol 3,4,5-trisphosphate 3-phosphatase and dual-specificity protein phosphatase PTEN [K01110; EC 3.1.3.16, 3.1.3.48, 3.1.3.67]
- GLS2 (101522810): glutaminase liver isoform, mitochondrial isoform X1 [K01425; EC 3.5.1.2]
- GLS (101529820): glutaminase kidney isoform, mitochondrial isoform X1 [K01425; EC 3.5.1.2]
- PGAM1 (101519587): phosphoglycerate mutase 1 [K01834; EC 5.4.2.11]
- PGAM2 (101522709): phosphoglycerate mutase 2 [K01834; EC 5.4.2.11]
- PIK3R1 (101517982): phosphatidylinositol 3-kinase regulatory subunit alpha isoform X1 [K02649]
- PIK3R3 (101528030): phosphatidylinositol 3-kinase regulatory subunit gamma isoform X1 [K02649]
- PIK3R2 (101532354): phosphatidylinositol 3-kinase regulatory subunit beta [K02649]
- HRAS (101531636): GTPase HRas [K02833]
- NTRK1 (101528482): high affinity nerve growth factor receptor [K03176; EC 2.7.10.1]
- FGFR1 (101534918): fibroblast growth factor receptor 1 isoform X1 [K04362; EC 2.7.10.1]
- PDGFRA (101516125): platelet-derived growth factor receptor alpha [K04363; EC 2.7.10.1]
- RAF1 (101534290): RAF proto-oncogene serine/threonine-protein kinase isoform X2 [K04366; EC 2.7.11.1]
- MAP2K1 (101533612): dual specificity mitogen-activated protein kinase kinase 1 [K04368; EC 2.7.12.2]
- MAP2K2 (101529486): dual specificity mitogen-activated protein kinase kinase 2 [K04369; EC 2.7.12.2]
- 105942099: LOW QUALITY PROTEIN: dual specificity mitogen-activated protein kinase kinase 2-like [K04369; EC 2.7.12.2]
- 101525427: mitogen-activated protein kinase 1 [K04371; EC 2.7.11.24]
- MAPK3 (101530701): mitogen-activated protein kinase 3 isoform X1 [K04371; EC 2.7.11.24]
- MYC (101522285): myc proto-oncogene protein [K04377]
- TP53 (101528346): cellular tumor antigen p53 [K04451]
- AKT1 (101519021): RAC-alpha serine/threonine-protein kinase [K04456; EC 2.7.11.1]
- AKT3 (101525801): RAC-gamma serine/threonine-protein kinase isoform X1 [K04456; EC 2.7.11.1]
- AKT2 (101533296): RAC-beta serine/threonine-protein kinase [K04456; EC 2.7.11.1]
- ERBB2 (101527578): receptor tyrosine-protein kinase erbB-2 isoform X4 [K05083; EC 2.7.10.1]
- PDGFRB (101516431): platelet-derived growth factor receptor beta isoform X1 [K05089; EC 2.7.10.1]
- KIT (101536689): mast/stem cell growth factor receptor Kit [K05091; EC 2.7.10.1]
- FLT3 (101534350): receptor-type tyrosine-protein kinase FLT3 [K05092; EC 2.7.10.1]
- FGFR2 (101531872): fibroblast growth factor receptor 2 isoform X1 [K05093; EC 2.7.10.1]
- FGFR3 (101521291): fibroblast growth factor receptor 3 isoform X1 [K05094; EC 2.7.10.1]
- MET (101535058): hepatocyte growth factor receptor [K05099; EC 2.7.10.1]
- NTRK3 (101523461): NT-3 growth factor receptor isoform X3 [K05101; EC 2.7.10.1]
- RET (101535660): proto-oncogene tyrosine-protein kinase receptor Ret [K05126; EC 2.7.10.1]
- SLC1A5 (101536133): solute carrier family 1 (neutral amino acid transporter), member 5 [K05616]
- MTOR (101525384): serine/threonine-protein kinase mTOR [K07203; EC 2.7.11.1]
- 101527923: LOW QUALITY PROTEIN: solute carrier family 2, facilitated glucose transporter member 1-like [K07299]
- SLC2A1 (101534006): solute carrier family 2, facilitated glucose transporter member 1 [K07299]
- SLC2A2 (101533428): solute carrier family 2, facilitated glucose transporter member 2 [K07593]
- KRAS (101534080): GTPase KRas isoform X1 [K07827]
- NRAS (101524465): GTPase NRas [K07828]
- SLC16A3 (101535480): MFS transporter, MCT family, solute carrier family 16 (monocarboxylic acid transporters), member 3 [K08180]
- HIF1A (101523241): hypoxia-inducible factor 1-alpha isoform X1 [K08268]
- SIRT3 (101536062): NAD-dependent protein deacetylase sirtuin-3, mitochondrial isoform X1 [K11413; EC 2.3.1.286]
- SIRT6 (101529078): NAD-dependent protein deacetylase sirtuin-6 isoform X1 [K11416; EC 2.3.1.286]
- PDK1 (101529821): pyruvate dehydrogenase (acetyl-transferring) kinase isozyme 1, mitochondrial [K12077; EC 2.7.11.2]
- GCK (101521696): hexokinase-4 [K12407; EC 2.7.1.2]
- SLC7A5 (101531654): large neutral amino acids transporter small subunit 1 [K13780]
- TIGAR (101529326): fructose-2,6-bisphosphatase TIGAR [K14634; EC 3.1.3.46]
- SCO2 (105942073): protein SCO2 [K23755]
